Menaquinone biosynthesis in Fulvivirga lutea S481

Genome GCF_017068455.1 (Bacteroidota); 7 of 12 orthologous groups present.

- MenF, Isochorismate synthase (COG1169; EC 5.4.4.2): JR347_RS14740 (WP_205721355.1, 393 aa)
- MenD, 2-succinyl-5-enolpyruvyl-6-hydroxy-3-cyclohexene-1-carboxylate synthase (COG1165; EC 2.2.1.9): JR347_RS14745 (WP_205721356.1, 569 aa)
- MenH, 2-succinyl-6-hydroxy-2,4-cyclohexadiene-1-carboxylate synthase (COG0596; EC 4.2.99.20): JR347_RS00585 (WP_205722127.1, 305 aa), JR347_RS01070 (WP_205722218.1, 292 aa), JR347_RS01760 (WP_205722349.1, 316 aa), JR347_RS02420 (WP_205722465.1, 253 aa), JR347_RS03155 (WP_205722602.1, 279 aa), JR347_RS05730 (WP_205723094.1, 254 aa), JR347_RS06415 (WP_205723224.1, 556 aa), JR347_RS09910 (WP_205720448.1, 343 aa), JR347_RS13625 (WP_205721143.1, 280 aa), JR347_RS15370 (WP_235689690.1, 267 aa), JR347_RS15570 (WP_205721509.1, 294 aa), JR347_RS16355 (WP_205721657.1, 229 aa)
- MenE/FadK, O-succinylbenzoic acid-CoA ligase (COG0318; EC 6.2.1.26): JR347_RS11465 (WP_205720746.1, 557 aa), JR347_RS14755 (WP_205721358.1, 349 aa)
- MenB, 1,4-dihydroxy-2-naphthoyl-CoA synthase (COG0447; EC 4.1.3.36): JR347_RS09465 (WP_205720360.1, 281 aa)
- FadM, 1,4-dihydroxy-2-naphthoyl-CoA hydrolase (COG0824; EC 3.1.2.28): JR347_RS01830 (WP_205722360.1, 135 aa), JR347_RS09350 (WP_205723784.1, 149 aa), JR347_RS10615 (WP_205720581.1, 127 aa), JR347_RS17345 (WP_205721836.1, 145 aa)
- MenA, 1,4-dihydroxy-2-naphthoate polyprenyltransferase (COG1575; EC 2.5.1.74): JR347_RS09445 (WP_205720356.1, 296 aa)
Not found in this genome: MenC (COG1441), MqnA (COG1427), Add (COG1816), MtnN (COG0775), MqnD (COG2107)
